DTTP biosynthesis in Alkalihalophilus pseudofirmus OF4

Class: Pyrimidine metabolism. Proteins placed by automatic annotation (unreviewed entries).

Member: thymidylate synthase (EC 2.1.1.45). Genes: thyA (BpOF4_05005, D3FZ32)
  dUMP + (6R)-5,10-methylene-5,6,7,8-tetrahydrofolate = 7,8-dihydrofolate + dTMP [RHEA:12104]
